guanosine ribonucleotides de novo biosynthesis

Organism: Zea mays Ki3
Source: MaizeGDB_E2P2_Ki3 E2P2 pathway table (computationally predicted pathway/genome database)

Reaction steps:
1. IMP + H2O + NAD+ <=> XMP + NADH + H+ (EC 1.1.1.205; IMP-DEHYDROG-RXN)
   enzyme: IMP dehydrogenase, encoded by Zm00029ab059090, Zm00029ab061200, Zm00029ab091550, Zm00029ab122900, Zm00029ab197810, Zm00029ab220990
2. XMP + H2O + L-glutamine + ATP => 2 H+ + L-glutamate + GMP + diphosphate + AMP (EC 6.3.5.2; GMP-SYN-GLUT-RXN)
   enzyme: GMP synthase (glutamine-hydrolyzing), encoded by Zm00029ab453740
3. ATP + GMP <=> ADP + GDP (EC 2.7.4.8; GUANYL-KIN-RXN)
   enzyme: guanylate kinase, encoded by Zm00029ab015580, Zm00029ab428730
4. ATP + GDP => ADP + GTP (EC 2.7.4.6; GDPKIN-RXN)
   enzyme: nucleoside-diphosphate kinase, encoded by Zm00029ab024080, Zm00029ab083600, Zm00029ab189010, Zm00029ab311980, Zm00029ab337130, Zm00029ab360580, Zm00029ab428040

Genes (16): Zm00029ab059090, Zm00029ab061200, Zm00029ab091550, Zm00029ab122900, Zm00029ab197810, Zm00029ab220990, Zm00029ab453740, Zm00029ab015580, Zm00029ab428730, Zm00029ab024080, Zm00029ab083600, Zm00029ab189010, Zm00029ab311980, Zm00029ab337130, Zm00029ab360580, Zm00029ab428040

Identifier: PWY-7221
Pathway class: Purine Riboucleotide De Novo Biosynthesis
Linked pathways: IMP -> Inosine-5'-phosphate Biosynthesis; GDP -> guanosine deoxyribonucleotides de novo biosynthesis I; GTP -> guanosine deoxyribonucleotides de novo biosynthesis II
Evidence in the reference record: experimental

Summary (from the reference record of this pathway):
The first purine nucleotide that is synthesized de novo is IMP. IMP is converted to XMP by the enzyme inosine 5'-monophosphate dehydrogenase, and the latter is converted to the first guanosine nucleotide, GMP, by the action of GMP synthetase, an enzyme that can use either glutamine or ammonia as substrate. GMP is phosphorylated to GDP and subsequently to GTP by the enzymes guanylate kinase and nucleoside diphosphate kinase, respectively. In bacterial systems genetic studies indicate that the majority of de novo purine biosynthetic genes are unlinked but may act as a single unit of regulation controlled by the `purR' repressor protein [PMID 2404765].
